Organism: Musa acuminata
Source: MapMan bin assignment (PLAZA 5.0)

Genes assigned to this bin (5):
Ma02_g24120, Ma03_g01590, Ma06_g11820, Ma08_g17550, Ma10_g19160

MapMan bin: Protein biosynthesis > ribosome biogenesis > small ribosomal subunit (SSU) > SSU proteome > component RPS6
Identifier: 17.1.3.1.7
Parent bin: Protein biosynthesis > ribosome biogenesis > small ribosomal subunit (SSU) > SSU proteome
